Cell cycle organisation > cytokinesis > endoplasmic reticulum (ER) reorganisation > ER tubulae formation factor (RHD3/RL)
Oryza sativa ssp. japonica, MapMan bin assignment (PLAZA 5.0)

Identifier: 13.4.5.2
Parent bin: Cell cycle organisation > cytokinesis > endoplasmic reticulum (ER) reorganisation

Genes assigned to this bin (3):
- LOC4326314 (protein ROOT HAIR DEFECTIVE 3-like)
- LOC4350788 (protein ROOT HAIR DEFECTIVE 3 homolog 2-like)
- LOC4352733 (protein ROOT HAIR DEFECTIVE 3 homolog 1-like)
